EMBL GEMs Bordetella petrii DSM 12804: Nitrogen metabolism
Organism: Bordetella petrii DSM 12804
13 reactions and 14 genes.
The model file names no subsystems; reactions are grouped by the subsystem or pathway that their identifiers have in BiGG, VMH, KEGG or MetaCyc, so a group may be only a fragment of its pathway.

1. Agmatine deaminase, EC 3.5.3.12
   Agmatine + H2O -> H+ + Ammonium + N-Carbamoylputrescine  (cytosol)

2. N-carbamoylputrescine amidohydrolase
   2 H+ + 2 H2O + N-Carbamoylputrescine -> Bicarbonate + Ammonium + Putrescine  (cytosol)
   Genes: WP_012249241.1

3. Cyanate aminohydrolase, EC 4.2.1.104
   Cyanate + 3 H+ + Bicarbonate -> 2 CO2 + Ammonium  (cytosol)
   Genes: WP_041864159.1

4. Allantoinase, EC 3.5.2.5
   Allantoin + H2O -> Allantoate + H+  (cytosol)
   Genes: WP_012247820.1

5. GLYCL 2, EC 2.1.2.10
   CO2 + 5,10-Methylenetetrahydrofolate + NADH + Ammonium -> Glycine + NAD+ + 5,6,7,8-Tetrahydrofolate  (cytosol)
   Genes: WP_012250965.1

6. Carboxylic acid dissociation
   CO2 + H2O <-> Carbonic acid  (cytosol)
   Genes: WP_012251811.1

7. Nitrate reductase (Ubiquinol-8)
   Ubiquinol-8 [cytosol] + Nitrate [periplasm] -> Ubiquinone-8 [cytosol] + H2O [periplasm] + Nitrite [periplasm]
   Genes: (WP_012250944.1 and WP_012250968.1 and WP_012250971.1) or (WP_012250944.1 and WP_012250968.1 and WP_012250969.1 and WP_012250970.1 and WP_012250971.1) or (WP_012250968.1 and WP_012250969.1 and WP_012250970.1 and WP_012250971.1 and WP_012250972.1)

8. Nitrate reductase (Menaquinol-8) (periplasm), EC 1.7.99.4
   Menaquinol 8 [cytosol] + Nitrate [periplasm] -> Menaquinone 8 [cytosol] + H2O [periplasm] + Nitrite [periplasm]
   Genes: (WP_012250944.1 and WP_012250968.1 and WP_012250971.1) or (WP_012250968.1 and WP_012250971.1 and WP_012250972.1)

9. Nitric oxide dioxygenase, EC 1.14.12.17
   NADH + 2 Nitric oxide + 2 O2 -> H+ + NAD+ + 2 Nitrate  (cytosol)
   Genes: WP_012249525.1

10. Ferredoxin-nitrate reductase, EC 1.7.7.2
   2 H+ + Nitrate + 2 Reduced ferredoxin -> H2O + Nitrite + 2 Oxidized ferredoxin  (cytosol)
   Genes: WP_012250537.1

11. Nitric oxide dioxygenase, EC 1.14.12.17
   NADPH + 2 Nitric oxide + 2 O2 -> H+ + NADP+ + 2 Nitrate  (cytosol)
   Genes: WP_012249525.1

12. Nitric Oxide reductase (cytochrome b) periplasmic
   Menaquinol 8 [cytosol] + 2 Nitric oxide [periplasm] -> Menaquinone 8 [cytosol] + H2O [periplasm] + Nitrous oxide [periplasm]
   Genes: WP_012250459.1

13. Ureidoglycolate hydrolase, EC 3.5.3.19
   2 H+ + H2O + (-)-Ureidoglycolate -> CO2 + Glyoxylate + 2 Ammonium  (cytosol)